Carnitine biosynthesis in Coccidioides immitis RS

Class: Amine and polyamine biosynthesis. Proteins placed by automatic annotation (unreviewed entries).

Member: trimethyllysine dioxygenase (EC 1.14.11.8). Genes: CIMG_03536 (J3KBK5)
  N(6),N(6),N(6)-trimethyl-L-lysine + 2-oxoglutarate + O2 = (3S)-3-hydroxy-N(6),N(6),N(6)-trimethyl-L-lysine + succinate + CO2 [RHEA:14181]
